Target: Dolpp1
Organism: Mus musculus (translated from human by orthology)
Evidence: text mining, prediction, high-throughput screens or automatic expansion of pathway diagrams; not curated as such by hand
Identifier: Q9JMF7
Protein name: Dolichyldiphosphatase 1

Text-mined or predicted regulation:
- E2f4 (Transcription factor E2F4) regulates transcription of Dolpp1 [ARACNe-GTEx, HTRIdb, PAZAR, DoRothEA confidence D; PMID 17531812]
- Fos (Protein c-Fos) regulates transcription of Dolpp1 [ENCODE-proximal, PAZAR, DoRothEA confidence D; PMID 20139302]
- Yy1 (Transcriptional repressor protein YY1) represses transcription of Dolpp1 [ORegAnno, DoRothEA confidence D; PMID 22951020]
- Transcription factors without a cited paper, each regulates transcription of Dolpp1: Ets1, Hnf4a [PAZAR, DoRothEA confidence D]; Irf3, Srebf2 [ReMap, DoRothEA confidence D]; Nfya, Nfyb, Sp1, Sp2 [ENCODE-proximal]; Vdr [ARACNe-GTEx, PAZAR, DoRothEA confidence D]